Protein processing in endoplasmic reticulum - Tepidibacter aestuarii
KEGG pathway teb04141
Organism: Tepidibacter aestuarii (Prokaryotes > Bacteria > Clostridia > Tepidibacter)
Genes are placed on KEGG's reference pathway by orthology. The organism may not use every step.
Class: Genetic Information Processing > Folding, sorting and degradation

The endoplasmic reticulum (ER) is a subcellular organelle where proteins are folded with the help of lumenal chaperones. Newly synthesized peptides enter the ER via the sec61 pore and are glycosylated. Correctly folded proteins are packaged into transport vesicles that shuttle them to the Golgi complex. Misfolded proteins are retained within the ER lumen in complex with molecular chaperones. Proteins that are terminally misfolded bind to BiP and are directed toward degradation through the proteasome in a process called ER-associated degradation (ERAD). Accumulation of misfolded proteins in the ER causes ER stress and activates a signaling pathway called the unfolded protein response (UPR). In certain severe situations, however, the protective mechanisms activated by the UPR are not sufficient to restore normal ER function and cells die by apoptosis.

## Genes
htpG (T8CH_0427): class III heat-shock protein (ATP-dependent molecular chaperone HSP90) [K04079]
T8CH_3583: HSP20 family protein [K13993]
